IMP biosynthesis via de novo pathway in Parafannyhessea umbonata

Class: Purine metabolism. Proteins placed by automatic annotation (unreviewed entries).

Sub-pathway: N(1)-(5-phospho-D-ribosyl)glycinamide from 5-phospho-alpha-D-ribose 1-diphosphate
Step 1 of 2: amidophosphoribosyltransferase (EC 2.4.2.14). Genes: SAMN04487824_1032 (A0A1G6INF0), purF (SAMN04487824_10921, A0A1G6KPL2)
  5-phospho-beta-D-ribosylamine + L-glutamate + diphosphate = 5-phospho-alpha-D-ribose 1-diphosphate + L-glutamine + H2O [RHEA:14905]
Step 2 of 2: phosphoribosylamine--glycine ligase (EC 6.3.4.13). Genes: purD (SAMN04487824_12024, A0A1G6MD51)
  5-phospho-beta-D-ribosylamine + glycine + ATP = N(1)-(5-phospho-beta-D-ribosyl)glycinamide + ADP + phosphate + H(+) [RHEA:17453]

Sub-pathway: N(2)-formyl-N(1)-(5-phospho-D-ribosyl)glycinamide from N(1)-(5-phospho-D-ribosyl)glycinamide (10-formyl THF route)
Step 1 of 1: phosphoribosylglycinamide formyltransferase 1 (EC 2.1.2.2). Genes: purN (SAMN04487824_12030, A0A1G6MDJ2)
  N(1)-(5-phospho-beta-D-ribosyl)glycinamide + (6R)-10-formyltetrahydrofolate = N(2)-formyl-N(1)-(5-phospho-beta-D-ribosyl)glycinamide + (6S)-5,6,7,8-tetrahydrofolate + H(+) [RHEA:15053]

Sub-pathway: 5-amino-1-(5-phospho-D-ribosyl)imidazole from N(2)-formyl-N(1)-(5-phospho-D-ribosyl)glycinamide
Step 2 of 2: phosphoribosylformylglycinamidine cyclo-ligase (EC 6.3.3.1). Genes: purM (SAMN04487824_12029, A0A1G6MDH3)
  2-formamido-N(1)-(5-O-phospho-beta-D-ribosyl)acetamidine + ATP = 5-amino-1-(5-phospho-beta-D-ribosyl)imidazole + ADP + phosphate + H(+) [RHEA:23032]

Sub-pathway: 5-amino-1-(5-phospho-D-ribosyl)imidazole-4-carboxylate from 5-amino-1-(5-phospho-D-ribosyl)imidazole (N5-CAIR route)
Step 2 of 2: 5-(carboxyamino)imidazole ribonucleotide mutase (EC 5.4.99.18). Genes: purE (SAMN04487824_12027, A0A1G6MF41)
  5-carboxyamino-1-(5-phospho-D-ribosyl)imidazole + H(+) = 5-amino-1-(5-phospho-D-ribosyl)imidazole-4-carboxylate [RHEA:13193]

Sub-pathway: 5-amino-1-(5-phospho-D-ribosyl)imidazole-4-carboxamide from 5-amino-1-(5-phospho-D-ribosyl)imidazole-4-carboxylate
Step 1 of 2: phosphoribosylaminoimidazolesuccinocarboxamide synthase (EC 6.3.2.6). Genes: purC (SAMN04487824_11727, A0A1G6LZP9)
  5-amino-1-(5-phospho-D-ribosyl)imidazole-4-carboxylate + L-aspartate + ATP = (2S)-2-[5-amino-1-(5-phospho-beta-D-ribosyl)imidazole-4-carboxamido]succinate + ADP + phosphate + 2 H(+) [RHEA:22628]
Step 2 of 2: adenylosuccinate lyase (EC 4.3.2.2). Genes: SAMN04487824_11722 (A0A1G6LZC3)
  (2S)-2-[5-amino-1-(5-phospho-beta-D-ribosyl)imidazole-4-carboxamido]succinate = 5-amino-1-(5-phospho-beta-D-ribosyl)imidazole-4-carboxamide + fumarate [RHEA:23920]
  N(6)-(1,2-dicarboxyethyl)-AMP = fumarate + AMP [RHEA:16853]
